A KEGG organism pathway
Organism: Streptococcus oriscaviae (Prokaryotes > Bacteria > Bacilli > Streptococcus)
Projected from a reference pathway through KEGG orthologs, so not all of it need apply to this organism.

Reactions
- Daidzin => Daidzein. Daidzin + H2O <=> Daidzein + beta-D-Glucose (R13051, EC 3.2.1.21). Catalysed by beta-glucosidase: INT76_09405, INT76_09410.
- Genistin => Genistein. Genistin + H2O <=> Genistein + beta-D-Glucose (R13052, EC 3.2.1.21). Catalysed by beta-glucosidase: INT76_09405, INT76_09410.
- Rutin => Isoquercitrin. Rutin + H2O <=> Isoquercitrin + beta-L-Rhamnose (R13063, EC 3.2.1.40). Catalysed by alpha-L-rhamnosidase: INT76_09380, INT76_09440.
- Isoquercitrin => Quercetin. Isoquercitrin + H2O <=> Quercetin + beta-D-Glucose (R13065, EC 3.2.1.21). Catalysed by beta-glucosidase: INT76_09405, INT76_09410.
- Naringin => Naringenin 7-O-beta-D-glucoside. Naringin + H2O <=> Naringenin 7-O-beta-D-glucoside + beta-L-Rhamnose (R13064, EC 3.2.1.40). Catalysed by alpha-L-rhamnosidase: INT76_09380, INT76_09440.
- Naringenin 7-O-beta-D-glucoside => Naringenin. Naringenin 7-O-beta-D-glucoside + H2O <=> Naringenin + beta-D-Glucose (R13081, EC 3.2.1.21). Catalysed by beta-glucosidase: INT76_09405, INT76_09410.

Name of this pathway: Degradation of flavonoids - Streptococcus oriscaviae
KEGG pathway sos00946
Class: Metabolism > Biosynthesis of other secondary metabolites
